Organism: Circinella minor. Proteins placed by automatic annotation (unreviewed entries).

Sub-pathway: glycerone phosphate from glycerol (oxidative route)
Step 2 of 2: glycerone kinase (EC 2.7.1.29); triokinase (EC 2.7.1.28). Genes: INT45_011442 (A0A8H7VST6)
  dihydroxyacetone + ATP = dihydroxyacetone phosphate + ADP + H(+) [RHEA:15773]
  D-glyceraldehyde + ATP = D-glyceraldehyde 3-phosphate + ADP + H(+) [RHEA:13941]

Pathway: glycerol fermentation (polyol metabolism) in Circinella minor.
